Protoporphyrin-IX biosynthesis in Methanocaldococcus lauensis

Class: Porphyrin-containing compound metabolism. Proteins placed by automatic annotation (unreviewed entries).

Sub-pathway: 5-aminolevulinate from L-glutamyl-tRNA(Glu)
Step 1 of 2: glutamyl-tRNA reductase (EC 1.2.1.70). Genes: hemA (MLAUSG7_0150, A0A8D6PU77)
  (S)-4-amino-5-oxopentanoate + tRNA(Glu) + NADP(+) = L-glutamyl-tRNA(Glu) + NADPH + H(+) [RHEA:12344]
Step 2 of 2: glutamate-1-semialdehyde 2,1-aminomutase (EC 5.4.3.8). Genes: hemL (MLAUSG7_1602, A0A8D6T1D5)
  (S)-4-amino-5-oxopentanoate = 5-aminolevulinate [RHEA:14265]

Sub-pathway: coproporphyrinogen-III from 5-aminolevulinate
Step 1 of 4: porphobilinogen synthase (EC 4.2.1.24). Genes: hemB (MLAUSG7_0042, A0A8D6PSI6)
  2 5-aminolevulinate = porphobilinogen + 2 H2O + H(+) [RHEA:24064]
